Putrescine degradation in Donacobius atricapilla

Class: Amine and polyamine degradation. Proteins placed by automatic annotation (unreviewed entries).

Sub-pathway: N-acetylputrescine from putrescine
Step 1 of 1: diamine N-acetyltransferase (EC 2.3.1.57). Genes: Sat1 (DONATR_R10707, A0A851JF94)
  an alkane-alpha,omega-diamine + acetyl-CoA = an N-acetylalkane-alpha,omega-diamine + CoA + H(+) [RHEA:11116]
  spermine + acetyl-CoA = N(1)-acetylspermine + CoA + H(+) [RHEA:33099]
  spermidine + acetyl-CoA = N(1)-acetylspermidine + CoA + H(+) [RHEA:28150]
